Organism: Flagellimonas zhangzhouensis. Proteins placed by automatic annotation (unreviewed entries).

Other members. Genes: SAMN04487892_2987 (A0A1H2YAW1)

Pathway: protein ubiquitination (protein modification) in Flagellimonas zhangzhouensis.
